# Rnf182
Organism: Rattus norvegicus (translated from human by orthology)
Identifier: D3ZBM4
Protein name: E3 ubiquitin-protein ligase RNF182

Regulation collected from pathway and interaction resources:
A0A0G2JSI8 regulates transcription of Rnf182 [HTRIdb; PMID 20610535]
Binding partners, no direction known: Ube2d1 [HINT, HuRI; PMID 18298843]; Ube2n [HINT, Lit-BM-17; PMID 25260751, 19690564]